Propanoyl-CoA degradation in Thraustotheca clavata

Class: Metabolic intermediate metabolism. Proteins placed by automatic annotation (unreviewed entries).

Sub-pathway: succinyl-CoA from propanoyl-CoA
Step 1 of 3: propionyl-CoA carboxylase (EC 6.4.1.3). Genes: THRCLA_01393 (A0A1W0A8C6)
  propanoyl-CoA + hydrogencarbonate + ATP = (S)-methylmalonyl-CoA + ADP + phosphate + H(+) [RHEA:23720]
  butanoyl-CoA + hydrogencarbonate + ATP = (2S)-ethylmalonyl-CoA + ADP + phosphate + H(+) [RHEA:59520]
